Pim1
Organism: Mus musculus (translated from human by orthology)
Identifier: P06803
Protein name: Serine/threonine-protein kinase pim-1

Regulation collected from pathway and interaction resources:
1. Pim1 (Serine/threonine-protein kinase pim-1) acts on Pim1 [HINT, Kinexus, iPTMnet; PMID 15319445, 15808862, 18287029, 9099695]
2. Bmx (Cytoplasmic tyrosine-protein kinase BMX) acts on Pim1 [Kinexus, SPIKE; PMID 14981536, 16186805, 17145710]
3. Prkaca (cAMP-dependent protein kinase catalytic subunit alpha) activates Pim1 [SIGNOR; PMID 30017192]
4. Prkca acts on Pim1 [PhosphoSite; PMID 30017192]
5. Signalling regulators without a cited paper, each activates Pim1: Hras, Kras, Map3k7, Nras, Stat1, Stat4, Stat5a, Stat5b [Wang]
6. Stat5a (Signal transducer and activator of transcription 5A) induces transcription of Pim1 [DoRothEA-A, ExTRI, GEREDB, KEGG, KEGG-MEDICUS, RegNetwork, SIGNOR, TRED, DoRothEA confidence A; PMID 11564778, 14695224, 15498859, 16146838]
7. Ar (Androgen receptor) induces transcription of Pim1 [ExTRI, HTRIdb; PMID 13679438, 20610535]
8. Abl1 (Tyrosine-protein kinase ABL1) induces transcription of Pim1 [TRRUST; PMID 15145216]
9. Epas1 (Endothelial PAS domain-containing protein 1) regulates transcription of Pim1 [PAZAR; PMID 20061373]
10. Erg (Transcriptional regulator ERG) induces transcription of Pim1 [ExTRI, NTNU.Curated, SIGNOR, TRRUST, DoRothEA confidence D; PMID 22140532]
11. Foxp3 (Forkhead box protein P3) regulates transcription of Pim1 [HTRIdb; PMID 20554955]
12. Hoxa9 (Homeobox protein Hox-A9) induces transcription of Pim1 [ExTRI, GOA, SIGNOR; PMID 17327400]
13. Olig2 (Oligodendrocyte transcription factor 2) induces transcription of Pim1 [Pavlidis2021; PMID 27165742]
14. Stat1 induces transcription of Pim1 [HOCOMOCO, KEGG, KEGG-MEDICUS, PAZAR, ReMap, RegNetwork, TRED, TRRUST, DoRothEA confidence A; PMID 10068671]
15. Stat4 induces transcription of Pim1 [KEGG, KEGG-MEDICUS, RegNetwork, TRED, TRRUST, DoRothEA confidence A; PMID 10068671]
16. Transcription factors without a cited paper, each induces transcription of Pim1: Sp1 [ENCODE-distal, HOCOMOCO, ReMap, TFactS, TRRD, DoRothEA confidence A]; Stat5b [KEGG, KEGG-MEDICUS, RegNetwork, TRED, DoRothEA confidence A]
17. Phosphorylation at Ser97 by Pim1 [KEA; PMID 9099695]
18. Phosphorylation at Tyr218 by Bmx [PhosphoSite]
19. Phosphorylation at Ser280 by Pim1 [KEA; PMID 9099695]
20. Binding partners, no direction known: Egfr [HINT, Lit-BM-17; PMID 24658140, 25402006]